A KEGG organism pathway
Organism: Anaerocellum diazotrophicum (Prokaryotes > Bacteria > other Bacillota > Caldicellulosiruptor)
Derived from the reference map by orthology, which does not show that the pathway is active here.
Only part of this genome's gene assignments is listed here.

## Reaction sequence 1
(1) Tetrahydrofolate <=> 5,10-Methylenetetrahydrofolate. 5,10-Methylenetetrahydrofolate + Glycine + H2O <=> Tetrahydrofolate + L-Serine (R00945, EC 2.1.2.1). Catalysed by glycine hydroxymethyltransferase: glyA (CaldiYA01_14500).
(2) 5,10-Methylenetetrahydrofolate <=> 5,10-Methenyltetrahydrofolate. 5,10-Methylenetetrahydrofolate + NADP+ <=> 5,10-Methenyltetrahydrofolate + NADPH (R01220, EC 1.5.1.5). Catalysed by methylenetetrahydrofolate dehydrogenase (NADP+) / methenyltetrahydrofolate cyclohydrolase: folD (CaldiYA01_15200).
(3) 5,10-Methenyltetrahydrofolate <=> 10-Formyltetrahydrofolate. 5,10-Methenyltetrahydrofolate + H2O <=> 10-Formyltetrahydrofolate + H+ (R01655, EC 3.5.4.9). Catalysed by methylenetetrahydrofolate dehydrogenase (NADP+) / methenyltetrahydrofolate cyclohydrolase: folD.
(4) 10-Formyltetrahydrofolate <=> Tetrahydrofolate. Tetrahydrofolate + Formate + ATP <=> ADP + Orthophosphate + 10-Formyltetrahydrofolate (R00943, EC 6.3.4.3). Catalysed by formate--tetrahydrofolate ligase: fhs (CaldiYA01_03860).

## Reaction sequence 2 (genes listed for only part of it)
(1) L-Methionine => S-Adenosyl-L-methionine. Orthophosphate + Diphosphate + S-Adenosyl-L-methionine <=> ATP + L-Methionine + H2O (R00177, EC 2.5.1.6). Catalysed by S-adenosylmethionine synthetase: metK (CaldiYA01_17700).
(2) S-Adenosyl-L-methionine => S-Adenosyl-L-homocysteine. Reaction R04858.
(3) S-Adenosyl-L-homocysteine => L-Homocysteine. S-Adenosyl-L-homocysteine + H2O <=> Adenosine + L-Homocysteine (R00192, EC 3.13.2.1). Catalysed by adenosylhomocysteinase: ahcY (CaldiYA01_15900).
(4) L-Serine + L-Homocysteine => L-Cystathionine. Reaction R01290.

## Further reactions
5-Methyltetrahydrofolate <=> Tetrahydrofolate. 5-Methyltetrahydrofolate + L-Homocysteine <=> Tetrahydrofolate + L-Methionine (R00946, EC 2.1.1.13). Catalysed by methionine synthase / methylenetetrahydrofolate reductase (NADH): metF-2 (CaldiYA01_20920).
5,10-Methylenetetrahydrofolate <=> Tetrahydrofolate. 5,10-Methylenetetrahydrofolate + dUMP + NADPH + H+ <=> Tetrahydrofolate + dTMP + NADP+ (R06613, EC 2.1.1.148). Catalysed by thymidylate synthase (FAD): thyX (CaldiYA01_05520).
5,10-Methylenetetrahydrofolate => 5-Methyltetrahydrofolate. 5-Methyltetrahydrofolate + NAD+ <=> 5,10-Methylenetetrahydrofolate + NADH + H+ (R07168, EC 1.5.1.54). Catalysed by methionine synthase / methylenetetrahydrofolate reductase (NADH): metF-2.
Folinic acid => 5,10-Methenyltetrahydrofolate. ATP + Folinic acid + H+ <=> ADP + Orthophosphate + 5,10-Methenyltetrahydrofolate (R02301, EC 6.3.3.2). Catalysed by 5-formyltetrahydrofolate cyclo-ligase: CaldiYA01_12490.
5,10-Methenyltetrahydrofolate => Tetrahydrofolate. 5'-Phosphoribosylglycinamide + 5,10-Methenyltetrahydrofolate + H2O <=> 5'-Phosphoribosyl-N-formylglycinamide + Tetrahydrofolate (R04326, EC 2.1.2.2). Catalysed by phosphoribosylglycinamide formyltransferase 1: PurN (CaldiYA01_10730).
10-Formyltetrahydrofolate <=> Tetrahydrofolate. 10-Formyltetrahydrofolate + 5'-Phosphoribosylglycinamide <=> Tetrahydrofolate + 5'-Phosphoribosyl-N-formylglycinamide (R04325, EC 2.1.2.2). Catalysed by phosphoribosylglycinamide formyltransferase 1: PurN.
10-Formyltetrahydrofolate <=> Tetrahydrofolate. 10-Formyltetrahydrofolate + 1-(5'-Phosphoribosyl)-5-amino-4-imidazolecarboxamide <=> Tetrahydrofolate + 1-(5'-Phosphoribosyl)-5-formamido-4-imidazolecarboxamide (R04560, EC 2.1.2.3). Catalysed by phosphoribosylaminoimidazolecarboxamide formyltransferase / IMP cyclohydrolase: purH (CaldiYA01_10740).

## Other genes on the map
CaldiYA01_17470: dihydrolipoyl dehydrogenase [K00382; EC 1.8.1.4]

Name of this pathway: One carbon pool by folate - Anaerocellum diazotrophicum
KEGG pathway cdia00670
Class: Metabolism > Metabolism of cofactors and vitamins

## Modules complete in this genome
C1-unit interconversion, prokaryotes (M00140)
